MapMan bin: Phytohormone action > brassinosteroid > perception and signal transduction > protein phosphatase (BSU/BSL)
Species: Ceratophyllum demersum
Database: MapMan bin assignment (PLAZA 5.0)
Identifier: 11.3.2.2
Parent bin: Phytohormone action > brassinosteroid > perception and signal transduction

Genes assigned to this bin (6):
CDE02G2538, CDE02G3121, CDE06G0076, CDE07G1896, CDE08G0159, CDE08G0238
